indole-3-acetate biosynthesis I

Organism: Malus domestica
Source: MdomesticaCyc enzyme list, placed on PMN pathways by enzyme name (computationally predicted pathway/genome database)

Steps:
1. L-tryptophan + pyruvate <=> L-alanine + (indol-3-yl)pyruvate (EC 2.6.1.99; RXN-10139)
   no enzyme is linked to this step in the database
2. (indol-3-yl)pyruvate + NADPH + dioxygen + H+ => (indol-3-yl)acetate + CO2 + NADP+ + H2O (EC 1.14.13.168; RXNDQC-2)
   enzyme: indole-3-pyruvate monooxygenase, encoded by MD02G1046700, MD05G1182900, MD05G1184800, MD08G1119300, MD08G1139500, MD10G1010000, MD10G1010100, MD10G1010200, MD10G1010300, MD10G1172800, MD13G1227000, MD15G1098700, MD15G1117200, MD15G1133800, MD15G1184800, MD15G1274600, MD16G1232600, MD00G1056000, MD01G1067600

Genes (19): MD02G1046700, MD05G1182900, MD05G1184800, MD08G1119300, MD08G1139500, MD10G1010000, MD10G1010100, MD10G1010200, MD10G1010300, MD10G1172800, MD13G1227000, MD15G1098700, MD15G1117200, MD15G1133800, MD15G1184800, MD15G1274600, MD16G1232600, MD00G1056000, MD01G1067600

Identifier: PWYDQC-4
Synonyms: auxin biosynthesis; IPA auxin biosynthesis; IAA biosynthesis I; indole-3-acetic acid biosynthesis I
Pathway class: Auxin Biosynthesis
Evidence in the reference record: computational

Summary (from the reference record of this pathway):
The phytohormone family of auxins regulates many plant biological processes including cell division, elongation, differentiation, root initiation, tropic responses, flowering, fruit ripening, and senescence [PMID 15749753]. Indole-3-acetic acid (IAA) is the most abundant natural plant auxin. This is the main tryptophan-dependent pathway for auxin biosynthesis in Arabidopsis thaliana and most likely other plants as well [PMID 22025724, 22155950]. Prior to the work of [PMID 22025724], each of the 2 reactions in this pathway were believed to participate in separate tryptophan-dependent pathways for auxin synthesis, one involving indole-3-pyruvate (IPA) and one involving a tryptamine intermediate (see indole-3-acetate biosynthesis II for a diagram that integrates the various pathway that have been suggested for IAA biosynthesis). However, it has now been shown that both enzymes participate in a simple pathway that generates indole-3-acetate from L-tryptophan in two steps [PMID 22025724]. Studies of Arabidopsis mutants indicate that indole acetaldehyde, previously considered an intermediate in the conversion of IPA to IAA, is not formed [PMID 22025724]. The pathway has been confirmed in several ways, including expression of the Arabidopsis YUC2 protein in E coli [PMID 22025724]. Mutations in the orthologous maize genes spi1 and vt2 greatly reduce auxin levels and have severe phenotypes, indicating that this pathway is important in maize as well [PMID 18799737, 21335375]. Double spi1/vt2 mutants have the same reduction in auxin levels as the vt2 single mutant, supporting the conclusion that these genes function in the same pathway [PMID 21335375].
